TCA cycle in Rhodopirellula baltica SH 1

Genome GCF_000196115.1 (Planctomycetota); 11 of 16 orthologous groups present.

- GltA, Citrate synthase (COG0372; EC 2.3.3.16): RB_RS13660 (WP_007326127.1, 438 aa)
  oxaloacetate + acetyl-CoA + H2O = citrate + CoA + H(+)
- AcnA, Aconitase A (COG1048; EC 4.2.1.3): RB_RS04115 (WP_011118669.1, 901 aa)
  citrate = D-threo-isocitrate
- IcdM, Isocitrate dehydrogenase (COG2838; EC 1.1.1.42): RB_RS03195 (WP_011118444.1, 743 aa)
  D-threo-isocitrate + NADP(+) = 2-oxoglutarate + CO2 + NADPH
- LeuB, Isocitrate dehydrogenase (COG0473; EC 1.1.1.42): RB_RS07435 (WP_011119542.1, 364 aa), RB_RS26230 (WP_007328413.1, 359 aa)
  D-threo-isocitrate + NADP(+) = 2-oxoglutarate + CO2 + NADPH
- SucA, 2-oxoglutarate dehydrogenase complex, dehydrogenase (E1) component (COG0567; EC 1.2.4.2): RB_RS18540 (WP_007338417.1, 956 aa)
  N(6)-[(R)-lipoyl]-L-lysyl-[protein] + 2-oxoglutarate + H(+) = N(6)-[(R)-S(8)-succinyldihydrolipoyl]-L-lysyl-[protein] + CO2
- SucD, Succinyl-CoA synthetase, alpha subunit (COG0074; EC 6.2.1.5): RB_RS21960 (WP_007327387.1, 290 aa)
  succinate + ATP + CoA = succinyl-CoA + ADP + phosphate
- SucC, Succinyl-CoA synthetase, beta subunit (COG0045; EC 6.2.1.5): RB_RS21955 (WP_007327386.1, 394 aa)
  succinate + ATP + CoA = succinyl-CoA + ADP + phosphate
- SdhA, Succinate dehydrogenase, flavoprotein subunit (COG1053; EC 1.3.5.1): RB_RS15855 (WP_164922898.1, 807 aa), RB_RS21805 (WP_011122818.1, 669 aa)
  a quinone + succinate = fumarate + a quinol
- SdhB/FrdB, Succinate dehydrogenase, Fe-S protein subunit (COG0479; EC 1.3.5.1): RB_RS21810 (WP_011122819.1, 284 aa)
  a quinone + succinate = fumarate + a quinol
- FumC, Fumarase hydratase, class II (COG0114; EC 4.2.1.2): RB_RS15570 (WP_011121489.1, 474 aa)
  (S)-malate = fumarate + H2O
- Mdh, Malate dehydrogenase (COG0039; EC 1.1.1.37): RB_RS01760 (WP_007324694.1, 304 aa), RB_RS05070 (WP_011118931.1, 311 aa), RB_RS15625 (WP_007325654.1, 315 aa)
  (S)-malate + NAD(+) = oxaloacetate + NADH + H(+)
Not found in this genome: AcnB (COG1049), Icd (COG0538), TtdA (COG1951), FumA (COG1838), AllD (COG2055)
